# UNC5A
Organism: Bos taurus

Ligands in cell-cell communication lists:
FLRT2: listed by ConnectomeDB2025; inferred from the human pair; PMID 26633812
NTN1: listed by ConnectomeDB2025; inferred from the human pair; PMID 9126742
NTN3: listed by ConnectomeDB2025; inferred from the human pair; PMID 10366627
NTN4: listed by ConnectomeDB2025; inferred from the human pair; PMID 17174565